Organism: Equus caballus

Receptors in cell-cell communication lists:
1. NCR2: listed by ConnectomeDB2025; inferred from the human pair; PMID 22021614

Ligand: PCNA